7,8-dihydroneopterin triphosphate biosynthesis in Golovinomyces cichoracearum

Class: Cofactor biosynthesis. Proteins placed by automatic annotation (unreviewed entries).

Other members. Genes: GcM3_183036 (A0A420HLA2)
